One subsystem of SRR22360838_bin.6 (ParkinsonLab/Chicken_microbiome), a genome-scale metabolic model of Candidatus Ureaplasma intestinipullorum: 3 reactions.
The model file names no subsystems; reactions are grouped by the subsystem or pathway that their identifiers have in BiGG, VMH, KEGG or MetaCyc, so a group may be only a fragment of its pathway.

reaction | equation | compartment | EC | gene rule | PMID
(3R)-3-Hydroxytetradecanoyl-[acyl-carrier-protein]:NADP+ oxidoreductase | NADP + HMA ⇌ H+ + NADPH + 3-oxotetradecanoyl-acp | cytosol | 1.1.1.100 | - | -
dodecanoyl-[acyl-carrier-protein]:malonyl-[acyl-carrier-protein] C-acyltransferase (decarboxylating) | H+ + Dodecanoyl-ACP + Malonyl-acyl-carrierprotein- → CO2 + ACP + 3-oxotetradecanoyl-acp | cytosol | 2.3.1.85, 2.3.1.86 | - | -
Malonyl-CoA:[acyl-carrier-protein] S-malonyltransferase | ACP + Malonyl-CoA → CoA + Malonyl-acyl-carrierprotein- | cytosol | 2.3.1.85, 2.3.1.86 | - | -

Subsystem: Fatty acid biosynthesis